One subsystem of 1354300.3 (emmamglass/ProbioticsAndWomensHealth), a genome-scale metabolic model of Peptoniphilus mikwangii: 3 reactions and 7 genes.
The model file names no subsystems; reactions are grouped by the subsystem or pathway that their identifiers have in BiGG, VMH, KEGG or MetaCyc, so a group may be only a fragment of its pathway.
Gene identifiers with a prefix, such as paea:R70723_07540, appear to be sequence matches in KEGG and can belong to other species.

- Acrylamide + H2O -> Acrylate + NH3 in the cytosol. Acrylamidase (EC 3.5.1.4), encoded by paea:R70723_07540 or paeq:R50912_07745 or lagg:B0E33_10030 or pgm:PGRAT_07945.
- Acetyl-CoA + Acrylate <-> Acetate + Acrylyl-CoA in the cytosol. rxn03799 (EC 2.8.3.12), encoded by phar:NCTC13077_00175 or ped:ING2D1G_1424.
- NH3 + PACT -> Benzyl cyanide + 2 H2O + H+ in the cytosol. NIT2 (NITRILASE 2) (EC 3.5.5.1), encoded by ful:C4N20_08085.

Subsystem: Styrene degradation